Organism: Nyctibius grandis. Proteins placed by automatic annotation (unreviewed entries).

Sub-pathway: GMP from XMP (L-Gln route)
Step 1 of 1: GMP synthase (glutamine-hydrolyzing) (EC 6.3.5.2). Genes: Gmps (NYCGRA_R11636, A0A7L2GAZ8)
  XMP + L-glutamine + ATP + H2O = GMP + L-glutamate + AMP + diphosphate + 2 H(+) [RHEA:11680]

Pathway: GMP biosynthesis (purine metabolism) in Nyctibius grandis.
